Organism: Phyllostachys edulis
Source: MapMan bin assignment (PLAZA 5.0)

Genes assigned to this bin (1):
- PH02Gene26416

MapMan bin: Protein biosynthesis > organelle machinery > plastidial ribosome > small ribosomal subunit proteome > component psRPS20
Identifier: 17.7.2.2.20
Parent bin: Protein biosynthesis > organelle machinery > plastidial ribosome > small ribosomal subunit proteome
